Menaquinone biosynthesis in Methanimicrococcus sp. Es2

Genome GCF_032594435.1 (Euryarchaeota); 2 of 12 orthologous groups present.

- MenE/FadK, O-succinylbenzoic acid-CoA ligase (COG0318; EC 6.2.1.26): MmiEs2_RS04080 (WP_316560150.1, 551 aa), MmiEs2_RS06200 (WP_316559006.1, 503 aa)
  2-succinylbenzoate + ATP + CoA = 2-succinylbenzoyl-CoA + AMP + diphosphate
- FadM, 1,4-dihydroxy-2-naphthoyl-CoA hydrolase (COG0824; EC 3.1.2.28): MmiEs2_RS05730 (WP_316558920.1, 141 aa)
  1,4-dihydroxy-2-naphthoyl-CoA + H2O = 1,4-dihydroxy-2-naphthoate + CoA + H(+)
Not found in this genome: MenF (COG1169), MenD (COG1165), MenH (COG0596), MenC (COG1441), MenB (COG0447), MenA (COG1575), MqnA (COG1427), Add (COG1816), MtnN (COG0775), MqnD (COG2107)
